A KEGG organism pathway
Organism: Aciduliprofundum boonei (Prokaryotes > Archaea > Thermoplasmatota > Aciduliprofundum)
Projected from a reference pathway through KEGG orthologs, so not all of it need apply to this organism.

Genes:
* Aboo_1498: preprotein translocase, SecY subunit [K03076]
* Aboo_1259: signal recognition particle-docking protein FtsY [K03110]
* Aboo_0917: GTP-binding signal recognition particle SRP54 G-domain protein [K03106; EC 3.6.5.4]

The pathway described above: Bacterial secretion system - Aciduliprofundum boonei
KEGG pathway abi03070
Class: Environmental Information Processing > Membrane transport
